Organism: Embleya scabrispora. Proteins placed by automatic annotation (unreviewed entries).

Sub-pathway: XMP from IMP
Step 1 of 1: IMP dehydrogenase (EC 1.1.1.205). Genes: guaB (B4N89_10930, A0A1T3NXL2)
  IMP + NAD(+) + H2O = XMP + NADH + H(+) [RHEA:11708]

Pathway: XMP biosynthesis via de novo pathway (purine metabolism) in Embleya scabrispora.
